Organism: Monodon monoceros. Proteins placed by automatic annotation (unreviewed entries).

Sub-pathway: 5-phospho-alpha-D-ribose 1-diphosphate from D-ribose 5-phosphate (route I)
Step 1 of 1: ribose-phosphate diphosphokinase (EC 2.7.6.1). Genes: PRPS2 (A0A8C6BUQ1)
  D-ribose 5-phosphate + ATP = 5-phospho-alpha-D-ribose 1-diphosphate + AMP + H(+) [RHEA:15609]

Not placed at a step:
Other members. Genes: PRPS1 (A0A4U1EFD2)

Pathway: 5-phospho-alpha-D-ribose 1-diphosphate biosynthesis (metabolic intermediate biosynthesis) in Monodon monoceros.
